A KEGG organism pathway
Organism: Kribbella qitaiheensis (Prokaryotes > Bacteria > Actinomycetota > Kribbella)
Genes are placed on KEGG's reference pathway by orthology. The organism may not use every step.

## Reactions
- O-Phospho-L-serine => N-[(2S)-2-Amino-2-carboxyethyl]-L-glutamate. O-Phospho-L-serine + L-Glutamate <=> N-[(2S)-2-Amino-2-carboxyethyl]-L-glutamate + Orthophosphate (R11705, EC 2.5.1.140). Catalysed by N-(2-amino-2-carboxyethyl)-L-glutamate synthase: sbnA (F1D05_30880).
- L-Lysine => N6-Hydroxy-L-lysine. L-Lysine + Oxygen + NADPH + H+ <=> N6-Hydroxy-L-lysine + NADP+ + H2O (R00448, EC 1.14.13.59). Catalysed by lysine N6-hydroxylase: F1D05_35110.
- Links L-2,4-Diaminobutanoate and 1,3-Diaminopropane. L-2,4-Diaminobutanoate <=> 1,3-Diaminopropane + CO2 (R07650, EC 4.1.1.86). Catalysed by L-2,4-diaminobutyrate decarboxylase: F1D05_36490.
- Cadaverine + FADH2 + Oxygen <=> N-Hydroxycadaverine + FAD + H2O (R13598, EC 1.14.13.-). Catalysed by putrescine/cadaverine/1,3-diaminopropane N-hydroxylase: F1D05_36505.

This pathway is Biosynthesis of various siderophores - Kribbella qitaiheensis.
KEGG pathway kqi00975
Class: Metabolism > Biosynthesis of other secondary metabolites
